Carbohydrate-active enzymes of one genome, by CAZy family (locus or protein name [GenBank protein]).
Glycoside Hydrolases (GH) in 482 proteins; GlycosylTransferases (GT) in 617 proteins; Polysaccharide Lyases (PL) in 20 proteins; Carbohydrate Esterases (CE) in 76 proteins; Auxiliary Activitys (AA) in 76 proteins; Carbohydrate-Binding Modules (CBM) in 154 proteins

GT1+GT1
  AAC387_Pa02g3277 (fragment) [XXG48970.1]
GT2
  AAC387_Pa03g4654 [XXG57521.1]
  AAC387_Pa03g4132 [XXG56813.1]
  AAC387_Pa06g2094 [XXG69157.1]
  AAC387_Pa05g1255 [XXG62973.1]
  AAC387_Pa06g1783 [XXG68774.1]
  AAC387_Pa07g2182 [XXG73228.1]
  AAC387_Pa07g1685 [XXG72630.1]
  AAC387_Pa04g0018 (fragment) [XXG57567.1]
  AAC387_Pa03g0305 [XXG51818.1]
  AAC387_Pa09g1654 [XXG80891.1]
  AAC387_Pa02g1258 [XXG46397.1]
  AAC387_Pa08g2100 [XXG78080.1]
  AAC387_Pa05g2176 [XXG64145.1]
  AAC387_Pa07g2443 [XXG73540.1]
  AAC387_Pa08g0101 [XXG75555.1]
  AAC387_Pa07g3176 [XXG74465.1]
  AAC387_Pa07g3178 [XXG74467.1]
  AAC387_Pa12g1901 (fragment) [XXG90038.1]
  AAC387_Pa12g2064 [XXG90250.1]
  AAC387_Pa12g1900 (fragment) [XXG90037.1]
  AAC387_Pa03g2915 [XXG55197.1]
  AAC387_Pa05g3440 [XXG65830.1]
  AAC387_Pa06g2059 [XXG69115.1]
  AAC387_Pa07g1694 [XXG72641.1]
  AAC387_Pa01g3145 [XXG43009.1]
  AAC387_Pa02g2084 [XXG47436.1]
  AAC387_Pa03g3505 [XXG55962.1]
  AAC387_Pa03g4623 [XXG57484.1]
  AAC387_Pa02g4432 [XXG50409.1]
  AAC387_Pa05g3437 [XXG65825.1]
  AAC387_Pa02g0698 [XXG45676.1]
  AAC387_Pa05g2040 [XXG63967.1]
  AAC387_Pa05g3310 [XXG65676.1]
  AAC387_Pa03g3896 [XXG56509.1]
  AAC387_Pa01g1251 [XXG40569.1]
  AAC387_Pa07g3177 [XXG74466.1]
  AAC387_Pa07g1697 [XXG72644.1]
  AAC387_Pa01g1910 [XXG41460.1]
  AAC387_Pa02g2969 [XXG48552.1]
  AAC387_Pa07g3174 [XXG74461.1]
  AAC387_Pa04g1916 [XXG59914.1]
  AAC387_Pa01g3990 [XXG44107.1]
  AAC387_Pa03g2458 [XXG54628.1]
  AAC387_Pa05g2929 [XXG65153.1]
  AAC387_Pa05g3438 [XXG65826.1]
  AAC387_Pa10g1887 [XXG84356.1]
  AAC387_Pa12g1753 [XXG89846.1]
  AAC387_Pa12g2063 [XXG90249.1]
  AAC387_Pa02g2060 (fragment) [XXG47397.1]
  AAC387_Pa06g0210 [XXG66685.1]
  AAC387_Pa03g0224 [XXG51712.1]
  AAC387_Pa05g2763 [XXG64944.1]
  AAC387_Pa04g0688 [XXG58364.1]
  AAC387_Pa09g1882 [XXG81186.1]
GT4
  AAC387_Pa01g0476 [XXG39538.1]
  AAC387_Pa07g3865 [XXG75339.1]
  AAC387_Pa11g2039 [XXG87326.1]
  AAC387_Pa05g1273 [XXG62999.1]
  AAC387_Pa03g0506 [XXG52107.1]
  AAC387_Pa12g1610 (fragment) [XXG89660.1]
  AAC387_Pa10g1841 [XXG84301.1]
  AAC387_Pa05g1860 [XXG63746.1]
  AAC387_Pa08g2541 [XXG78636.1]
  AAC387_Pa03g1496 [XXG53404.1]
  AAC387_Pa01g1730 [XXG41218.1]
  AAC387_Pa01g1331 [XXG40669.1]
  AAC387_Pa12g1983 (fragment) [XXG90154.1]
  AAC387_Pa01g0255 [XXG39244.1]
  AAC387_Pa06g0785 [XXG67434.1]
  AAC387_Pa12g1888 [XXG90023.1]
  AAC387_Pa07g2396 [XXG73488.1]
  AAC387_Pa12g0912 [XXG88736.1]
  AAC387_Pa02g4346 [XXG50311.1]
  AAC387_Pa04g1011 [XXG58805.1]
  AAC387_Pa05g0870 [XXG62531.1]
  AAC387_Pa09g2190 [XXG81596.1]
  AAC387_Pa01g1956 [XXG41512.1]
  AAC387_Pa11g1786 [XXG86989.1]
GT5
  AAC387_Pa12g1896 [XXG90032.1]
  AAC387_Pa01g0024 [XXG38937.1]
  AAC387_Pa03g4091 [XXG56760.1]
  AAC387_Pa07g0041 [XXG70597.1]
  AAC387_Pa08g0617 [XXG76215.1]
  AAC387_Pa01g2704 [XXG42415.1]
  AAC387_Pa12g2265 [XXG90522.1]
  AAC387_Pa01g3420 [XXG43368.1]
  AAC387_Pa06g0367 [XXG66903.1]
  AAC387_Pa05g0220 [XXG61672.1]
GT8
  AAC387_Pa01g3575 (fragment) [XXG43581.1]
  AAC387_Pa12g1596 [XXG89643.1]
  AAC387_Pa03g3264 [XXG55643.1]
  AAC387_Pa10g0878 [XXG83018.1]
  AAC387_Pa06g2191 [XXG69279.1]
  AAC387_Pa03g0717 (fragment) [XXG52351.1]
  AAC387_Pa01g0196 [XXG39167.1]
  AAC387_Pa10g1050 [XXG83252.1]
  AAC387_Pa10g2081 [XXG84591.1]
  AAC387_Pa10g1506 [XXG83851.1]
  AAC387_Pa10g2082 [XXG84592.1]
  AAC387_Pa12g2135 [XXG90350.1]
  AAC387_Pa03g3160 [XXG55502.1]
  AAC387_Pa11g2104 [XXG87413.1]
  AAC387_Pa09g0301 [XXG79169.1]
  AAC387_Pa03g2279 [XXG54382.1]
  AAC387_Pa02g3561 [XXG49351.1]
  AAC387_Pa01g0921 [XXG40130.1]
  AAC387_Pa04g2630 [XXG60812.1]
  AAC387_Pa05g1665 [XXG63484.1]
  AAC387_Pa10g1253 (fragment) [XXG83517.1]
  AAC387_Pa10g2085 [XXG84597.1]
  AAC387_Pa11g1938 [XXG87190.1]
  AAC387_Pa02g4815 [XXG50921.1]
  AAC387_Pa08g0345 [XXG75865.1]
  AAC387_Pa06g0922 [XXG67621.1]
  AAC387_Pa07g3427 [XXG74804.1]
  AAC387_Pa05g3610 [XXG66059.1]
  AAC387_Pa11g1504 (fragment) [XXG86646.1]
  AAC387_Pa03g1410 [XXG53298.1]
  AAC387_Pa10g2086 (fragment) [XXG84598.1]
  AAC387_Pa08g0983 [XXG76683.1]
  AAC387_Pa09g0957 [XXG79998.1]
  AAC387_Pa01g1941 [XXG41495.1]
  AAC387_Pa09g0455 [XXG79367.1]
  AAC387_Pa07g3118 [XXG74380.1]
  AAC387_Pa06g1296 [XXG68133.1]
  AAC387_Pa03g2000 [XXG54019.1]
  AAC387_Pa07g0103 (fragment) [XXG70672.1]
  AAC387_Pa06g0037 [XXG66473.1]
  AAC387_Pa05g1597 [XXG63394.1]
  AAC387_Pa10g1151 (fragment) [XXG83384.1]
  AAC387_Pa10g1150 (fragment) [XXG83383.1]
  AAC387_Pa07g1822 [XXG72811.1]
GT10
  AAC387_Pa02g0581 [XXG45515.1]
  AAC387_Pa04g2740 [XXG60967.1]
  AAC387_Pa11g1514 [XXG86663.1]
GT13
  AAC387_Pa07g1130 [XXG71910.1]
GT14
  AAC387_Pa12g2356 [XXG90636.1]
  AAC387_Pa04g1745 [XXG59711.1]
  AAC387_Pa09g0649 [XXG79617.1]
  AAC387_Pa09g1733 [XXG80997.1]
  AAC387_Pa02g0708 [XXG45697.1]
  AAC387_Pa05g3056 [XXG65328.1]
  AAC387_Pa03g2544 [XXG54740.1]
  AAC387_Pa02g0467 [XXG45364.1]
  AAC387_Pa05g2218 [XXG64210.1]
  AAC387_Pa04g0449 (fragment) [XXG58038.1]
  AAC387_Pa10g1413 [XXG83722.1]
GT16
  AAC387_Pa02g1334 [XXG46504.1]
GT17
  AAC387_Pa05g0848 [XXG62507.1]
  AAC387_Pa12g0881 [XXG88700.1]
  AAC387_Pa02g3627 [XXG49441.1]
  AAC387_Pa07g3321 [XXG74652.1]
GT19
  AAC387_Pa05g1451 [XXG63211.1]
GT20
  AAC387_Pa11g1430 [XXG86564.1]
  AAC387_Pa05g1509 [XXG63276.1]
  AAC387_Pa02g5028 [XXG51203.1]
  AAC387_Pa03g3048 [XXG55355.1]
  AAC387_Pa12g2086 [XXG90279.1]
  AAC387_Pa01g1481 [XXG40875.1]
  AAC387_Pa07g2228 [XXG73282.1]
  AAC387_Pa05g0151 [XXG61574.1]
  AAC387_Pa08g2090 [XXG78070.1]
  AAC387_Pa03g0230 [XXG51722.1]
GT21
  AAC387_Pa05g2319 [XXG64337.1]
GT22
  AAC387_Pa07g3338 [XXG74680.1]
  AAC387_Pa12g2016 [XXG90192.1]
  AAC387_Pa08g2051 [XXG78022.1]
GT24
  AAC387_Pa07g1529 [XXG72434.1]
GT28
  AAC387_Pa04g0839 [XXG58551.1]
  AAC387_Pa03g0494 [XXG52090.1]
  AAC387_Pa02g0462 [XXG45356.1]
GT29
  AAC387_Pa05g1413 [XXG63167.1]
  AAC387_Pa05g1183 [XXG62885.1]
  AAC387_Pa08g2263 [XXG78296.1]
  AAC387_Pa05g1431 [XXG63191.1]
GT30
  AAC387_Pa07g1996 [XXG73014.1]
GT31
  AAC387_Pa06g1461 [XXG68354.1]
  AAC387_Pa04g1263 [XXG59125.1]
  AAC387_Pa06g0374 [XXG66912.1]
  AAC387_Pa08g0754 [XXG76394.1]
  AAC387_Pa08g1055 (fragment) [XXG76768.1]
  AAC387_Pa03g2361 [XXG54497.1]
  AAC387_Pa01g0030 [XXG38943.1]
  AAC387_Pa02g2893 [XXG48446.1]
  AAC387_Pa08g0273 [XXG75767.1]
  AAC387_Pa06g2099 [XXG69163.1]
  AAC387_Pa01g3424 [XXG43373.1]
  AAC387_Pa03g3755 [XXG56304.1]
  AAC387_Pa04g2487 [XXG60630.1]
  AAC387_Pa03g1481 (fragment) [XXG53383.1]
  AAC387_Pa03g0147 [XXG51618.1]
  AAC387_Pa01g0308 [XXG39314.1]
  AAC387_Pa12g2007 [XXG90183.1]
  AAC387_Pa11g2291 [XXG87658.1]
  AAC387_Pa11g1969 [XXG87235.1]
  AAC387_Pa03g0150 [XXG51623.1]
  AAC387_Pa02g1464 [XXG46679.1]
  AAC387_Pa07g3405 [XXG74776.1]
  AAC387_Pa07g0245 [XXG70855.1]
  AAC387_Pa05g3565 [XXG66001.1]
  AAC387_Pa03g0151 [XXG51624.1]
  AAC387_Pa04g1447 [XXG59345.1]
  AAC387_Pa04g2685 [XXG60883.1]
  AAC387_Pa09g0124 (fragment) [XXG78955.1]
  AAC387_Pa03g4334 [XXG57089.1]
  AAC387_Pa08g0874 [XXG76546.1]
  AAC387_Pa01g2316 (fragment) [XXG41953.1]
  AAC387_Pa10g0233 [XXG82245.1]
  AAC387_Pa01g3513 [XXG43486.1]
GT32
  AAC387_Pa01g0496 [XXG39562.1]
  AAC387_Pa04g2001 [XXG60016.1]
  AAC387_Pa05g3390 [XXG65762.1]
GT33
  AAC387_Pa05g2636 [XXG64776.1]
GT34
  AAC387_Pa03g4647 [XXG57513.1]
  AAC387_Pa05g1891 [XXG63786.1]
  AAC387_Pa02g3166 [XXG48827.1]
  AAC387_Pa02g0506 [XXG45419.1]
GT35
  AAC387_Pa11g0807 [XXG85787.1]
  AAC387_Pa03g3253 [XXG55630.1]
  AAC387_Pa12g1932 [XXG90088.1]
GT37
  AAC387_Pa01g0007 (fragment) [XXG38908.1]
  AAC387_Pa01g1912 [XXG41462.1]
  AAC387_Pa01g0006 (fragment) [XXG38907.1]
  AAC387_Pa01g0008 (fragment) [XXG38909.1]
GT41
  AAC387_Pa08g2590 [XXG78697.1]
  AAC387_Pa03g1300 [XXG53155.1]
GT43
  AAC387_Pa03g3694 [XXG56217.1]
  AAC387_Pa02g3310 [XXG49015.1]
  AAC387_Pa05g1919 [XXG63817.1]
  AAC387_Pa02g0791 [XXG45807.1]
  AAC387_Pa09g1879 (fragment) [XXG81183.1]
GT47
  AAC387_Pa05g3847 [XXG66346.1]
  AAC387_Pa02g2630 [XXG48100.1]
  AAC387_Pa03g4567 [XXG57411.1]
  AAC387_Pa09g1652 [XXG80886.1]
  AAC387_Pa06g0758 [XXG67400.1]
  AAC387_Pa07g2832 [XXG73999.1]
  AAC387_Pa04g1358 [XXG59242.1]
  AAC387_Pa02g4717 [XXG50789.1]
  AAC387_Pa02g0497 [XXG45408.1]
  AAC387_Pa09g1289 [XXG80422.1]
  AAC387_Pa04g2614 [XXG60788.1]
  AAC387_Pa01g1974 [XXG41535.1]
  AAC387_Pa03g0955 [XXG52696.1]
  AAC387_Pa03g2421 [XXG54576.1]
  AAC387_Pa06g0493 [XXG67062.1]
  AAC387_Pa03g0509 [XXG52113.1]
  AAC387_Pa02g1849 [XXG47166.1]
  AAC387_Pa06g1986 [XXG69021.1]
  AAC387_Pa02g2998 [XXG48597.1]
  AAC387_Pa02g2287 [XXG47686.1]
  AAC387_Pa05g1213 [XXG62927.1]
  AAC387_Pa06g0682 (fragment) [XXG67304.1]
  AAC387_Pa02g0809 [XXG45832.1]
  AAC387_Pa12g2353 [XXG90633.1]
  AAC387_Pa03g4568 [XXG57414.1]
  AAC387_Pa03g0906 [XXG52628.1]
  AAC387_Pa01g3180 [XXG43057.1]
  AAC387_Pa03g1042 [XXG52834.1]
  AAC387_Pa07g3105 [XXG74366.1]
  AAC387_Pa12g2179 [XXG90405.1]
  AAC387_Pa01g0952 [XXG40167.1]
  AAC387_Pa12g1507 (fragment) [XXG89526.1]
  AAC387_Pa04g1797 [XXG59775.1]
  AAC387_Pa02g3776 [XXG49659.1]
  AAC387_Pa02g1937 [XXG47265.1]
  AAC387_Pa01g1668 (fragment) [XXG41133.1]
  AAC387_Pa06g1987 [XXG69022.1]
  AAC387_Pa10g1787 [XXG84230.1]
  AAC387_Pa08g1909 [XXG77835.1]
  AAC387_Pa05g2336 [XXG64360.1]
  AAC387_Pa06g0068 [XXG66513.1]
  AAC387_Pa08g2241 [XXG78263.1]
GT48
  AAC387_Pa01g0246 [XXG39232.1]
  AAC387_Pa04g1107 (fragment) [XXG58926.1]
  AAC387_Pa01g0531 [XXG39613.1]
  AAC387_Pa12g2207 [XXG90439.1]
  AAC387_Pa04g2101 [XXG60127.1]
  AAC387_Pa12g1925 [XXG90079.1]
  AAC387_Pa12g2277 (fragment) [XXG90536.1]
  AAC387_Pa04g1108 (fragment) [XXG58927.1]
  AAC387_Pa12g2278 [XXG90538.1]
  AAC387_Pa05g0048 [XXG61429.1]
  AAC387_Pa07g1152 [XXG71940.1]
GT50
  AAC387_Pa07g3276 [XXG74593.1]
GT57
  AAC387_Pa06g1164 [XXG67937.1]
  AAC387_Pa09g1017 [XXG80071.1]
GT58
  AAC387_Pa10g1785 [XXG84227.1]
  AAC387_Pa11g0073 (fragment) [XXG84856.1]
GT59
  AAC387_Pa07g3751 [XXG75184.1]
GT61
  AAC387_Pa07g2474 (fragment) [XXG73579.1]
  AAC387_Pa09g2438 [XXG81901.1]
  AAC387_Pa03g3273 (fragment) [XXG55654.1]
  AAC387_Pa10g1306 [XXG83582.1]
  AAC387_Pa09g0619 [XXG79583.1]
  AAC387_Pa03g3274 [XXG55655.1]
  AAC387_Pa09g0616 [XXG79579.1]
  AAC387_Pa09g0527 [XXG79470.1]
  AAC387_Pa10g1330 [XXG83611.1]
  AAC387_Pa05g2799 (fragment) [XXG64987.1]
  AAC387_Pa09g0618 [XXG79582.1]
  AAC387_Pa12g2304 (fragment) [XXG90571.1]
  AAC387_Pa09g0620 [XXG79584.1]
  AAC387_Pa09g0626 [XXG79590.1]
  AAC387_Pa07g2526 (fragment) [XXG73643.1]
  AAC387_Pa09g0623 [XXG79587.1]
GT64
  AAC387_Pa01g0947 [XXG40161.1]
  AAC387_Pa04g0392 (fragment) [XXG57955.1]
  AAC387_Pa11g0858 [XXG85842.1]
  AAC387_Pa02g2862 [XXG48400.1]
  AAC387_Pa01g3533 [XXG43519.1]
  AAC387_Pa04g0390 [XXG57952.1]
GT66
  AAC387_Pa03g4563 [XXG57402.1]
  AAC387_Pa11g1569 [XXG86735.1]
GT75
  AAC387_Pa02g1605 [XXG46875.1]
  AAC387_Pa03g3175 [XXG55519.1]
  AAC387_Pa02g1361 [XXG46543.1]
  AAC387_Pa02g3914 [XXG49853.1]
  AAC387_Pa02g1604 [XXG46874.1]
  AAC387_Pa05g1616 (fragment) [XXG63416.1]
  AAC387_Pa10g1263 [XXG83528.1]
GT76
  AAC387_Pa09g0366 [XXG79255.1]
GT77
  AAC387_Pa08g2020 (fragment) [XXG77981.1]
  AAC387_Pa11g0455 [XXG85368.1]
  AAC387_Pa06g1941 (fragment) [XXG68966.1]
  AAC387_Pa02g3591 (fragment) [XXG49390.1]
  AAC387_Pa10g0166 [XXG82167.1]
  AAC387_Pa02g3590 (fragment) [XXG49389.1]
  AAC387_Pa08g1556 (fragment) [XXG77394.1]
  AAC387_Pa04g2143 [XXG60175.1]
  AAC387_Pa08g2030 [XXG77994.1]
  AAC387_Pa08g2021 [XXG77982.1]
  AAC387_Pa08g2031 [XXG77995.1]
  AAC387_Pa02g0614 [XXG45560.1]
  AAC387_Pa05g1264 [XXG62988.1]
  AAC387_Pa01g3393 [XXG43336.1]
GT92
  AAC387_Pa01g2468 (fragment) [XXG42127.1]
GT95
  AAC387_Pa03g0429 [XXG51996.1]
  AAC387_Pa09g2097 [XXG81472.1]
  AAC387_Pa05g2537 [XXG64641.1]
GT96+GT96
  AAC387_Pa05g0734 [XXG62363.1]
GT106
  AAC387_Pa05g2131 [XXG64082.1]
  AAC387_Pa05g1220 [XXG62935.1]
  AAC387_Pa01g0279 (fragment) [XXG39275.1]
  AAC387_Pa03g0744 [XXG52392.1]
  AAC387_Pa04g2611 [XXG60784.1]
  AAC387_Pa01g0178 [XXG39140.1]
  AAC387_Pa07g1791 [XXG72770.1]
  AAC387_Pa09g0344 [XXG79229.1]
  AAC387_Pa05g2952 [XXG65184.1]
  AAC387_Pa01g3185 [XXG43064.1]
  AAC387_Pa02g1094 (fragment) [XXG46181.1]
  AAC387_Pa08g0327 [XXG75843.1]
  AAC387_Pa07g1658 (fragment) [XXG72595.1]
  AAC387_Pa02g1842 [XXG47157.1]
  AAC387_Pa07g1771 [XXG72745.1]
  AAC387_Pa04g0802 [XXG58499.1]
  AAC387_Pa07g1098 [XXG71868.1]
  AAC387_Pa09g0874 [XXG79907.1]
  AAC387_Pa02g3423 [XXG49163.1]
  AAC387_Pa07g3889 [XXG75366.1]
  AAC387_Pa11g1846 [XXG87061.1]
  AAC387_Pa07g2217 [XXG73268.1]
  AAC387_Pa04g2885 [XXG61165.1]
  AAC387_Pa05g1564 [XXG63352.1]
  AAC387_Pa01g0012 [XXG38914.1]
  AAC387_Pa11g2030 [XXG87314.1]
  AAC387_Pa08g2496 [XXG78575.1]
  AAC387_Pa11g1353 [XXG86461.1]
  AAC387_Pa03g1043 (fragment) [XXG52835.1]
  AAC387_Pa06g0816 [XXG67472.1]
  AAC387_Pa04g0509 [XXG58119.1]
  AAC387_Pa02g3046 [XXG48661.1]
  AAC387_Pa03g3115 [XXG55449.1]
  AAC387_Pa03g3643 [XXG56150.1]
  AAC387_Pa03g1652 [XXG53572.1]
  AAC387_Pa11g2137 [XXG87457.1]
GT116
  AAC387_Pa08g1562 (fragment) [XXG77401.1]
  AAC387_Pa07g2986 [XXG74204.1]
  AAC387_Pa08g1563 [XXG77404.1]
  AAC387_Pa12g2154 [XXG90372.1]
  AAC387_Pa12g2197 [XXG90424.1]
  AAC387_Pa04g3038 [XXG61357.1]
  AAC387_Pa09g1966 [XXG81296.1]
  AAC387_Pa05g3198 [XXG65518.1]
  AAC387_Pa02g1401 [XXG46593.1]
  AAC387_Pa06g0937 [XXG67640.1]
GTnc
  AAC387_Pa11g2103 [XXG87411.1]
  AAC387_Pa02g0287 [XXG45120.1]
  AAC387_Pa12g1822 [XXG89937.1]
  AAC387_Pa05g3431 [XXG65817.1]
  AAC387_Pa01g0215 [XXG39193.1]
PL1
  AAC387_Pa01g0779 (fragment) [XXG39949.1]
  AAC387_Pa08g1074 [XXG76790.1]
  AAC387_Pa06g1072 [XXG67814.1]
  AAC387_Pa01g3088 [XXG42940.1]
  AAC387_Pa02g1953 [XXG47286.1]
  AAC387_Pa05g0812 [XXG62459.1]
  AAC387_Pa03g1342 [XXG53207.1]
  AAC387_Pa05g1360 [XXG63099.1]
  AAC387_Pa12g1047 [XXG88911.1]
  AAC387_Pa01g0421 [XXG39468.1]
  AAC387_Pa01g0455 [XXG39514.1]
  AAC387_Pa03g2665 [XXG54897.1]
  AAC387_Pa12g2311 [XXG90578.1]
  AAC387_Pa05g0271 [XXG61734.1]
  AAC387_Pa06g1116 [XXG67874.1]
  AAC387_Pa01g2526 (fragment) [XXG42194.1]
  AAC387_Pa05g0810 [XXG62457.1]
  AAC387_Pa03g2310 (fragment) [XXG54429.1]
PL4
  AAC387_Pa03g3399 [XXG55814.1]
PL4+PL4
  AAC387_Pa02g1696 (fragment) [XXG46976.1]
CE8
  AAC387_Pa09g2174 (fragment) [XXG81577.1]
  AAC387_Pa09g2392 (fragment) [XXG81831.1]
  AAC387_Pa10g2004 [XXG84500.1]
  AAC387_Pa09g1406 [XXG80570.1]
  AAC387_Pa08g0344 [XXG75864.1]
  AAC387_Pa01g1322 [XXG40659.1]
  AAC387_Pa05g3307 [XXG65672.1]
  AAC387_Pa09g0324 (fragment) [XXG79202.1]
  AAC387_Pa09g1265 [XXG80378.1]
  AAC387_Pa09g2394 (fragment) [XXG81833.1]
  AAC387_Pa05g1740 (fragment) [XXG63588.1]
  AAC387_Pa09g2390 [XXG81829.1]
  AAC387_Pa09g2391 (fragment) [XXG81830.1]
  AAC387_Pa10g0350 [XXG82388.1]
  AAC387_Pa10g1844 [XXG84305.1]
  AAC387_Pa09g2168 [XXG81571.1]
  AAC387_Pa09g2213 [XXG81627.1]
  AAC387_Pa09g0766 (fragment) [XXG79766.1]
  AAC387_Pa07g2198 [XXG73247.1]
  AAC387_Pa09g2170 [XXG81573.1]
  AAC387_Pa09g0226 [XXG79076.1]
  AAC387_Pa04g1349 (fragment) [XXG59231.1]
  AAC387_Pa09g2176 [XXG81579.1]
  AAC387_Pa09g2395 (fragment) [XXG81838.1]
  AAC387_Pa11g1937 (fragment) [XXG87189.1]
  AAC387_Pa02g4987 [XXG51151.1]
  AAC387_Pa10g1849 [XXG84310.1]
  AAC387_Pa10g2005 [XXG84502.1]
  AAC387_Pa03g4610 [XXG57467.1]
  AAC387_Pa03g2021 [XXG54046.1]
  AAC387_Pa12g1881 [XXG90012.1]
  AAC387_Pa09g2388 [XXG81827.1]
  AAC387_Pa05g3644 [XXG66098.1]
  AAC387_Pa09g0227 [XXG79078.1]
  AAC387_Pa09g2169 [XXG81572.1]
  AAC387_Pa09g2387 [XXG81826.1]
  AAC387_Pa10g1851 [XXG84312.1]
  AAC387_Pa06g2002 [XXG69042.1]
  AAC387_Pa10g1850 [XXG84311.1]
  AAC387_Pa03g1469 [XXG53371.1]
  AAC387_Pa04g2627 [XXG60804.1]
  AAC387_Pa06g0038 [XXG66474.1]
  AAC387_Pa03g1854 [XXG53825.1]
  AAC387_Pa03g1498 [XXG53407.1]
  AAC387_Pa11g1936 [XXG87188.1]
  AAC387_Pa09g1405 [XXG80569.1]
  AAC387_Pa09g0986 [XXG80033.1]
  AAC387_Pa09g2396 [XXG81840.1]
  AAC387_Pa07g2197 [XXG73246.1]
  AAC387_Pa10g1374 (fragment) [XXG83679.1]
  AAC387_Pa09g1264 [XXG80377.1]
  AAC387_Pa09g2171 [XXG81574.1]
  AAC387_Pa02g2687 [XXG48171.1]
  AAC387_Pa08g0392 (fragment) [XXG75928.1]
  AAC387_Pa03g1476 [XXG53378.1]
  AAC387_Pa05g2726 [XXG64897.1]
  AAC387_Pa09g0111 [XXG78938.1]
  AAC387_Pa08g0391 (fragment) [XXG75927.1]
  AAC387_Pa03g4523 [XXG57345.1]
  AAC387_Pa10g2001 (fragment) [XXG84496.1]
  AAC387_Pa03g1886 [XXG53863.1]
  AAC387_Pa09g0323 [XXG79201.1]
  AAC387_Pa10g1377 [XXG83682.1]
  AAC387_Pa03g1916 [XXG53899.1]
  AAC387_Pa05g1715 (fragment) [XXG63555.1]
  AAC387_Pa03g2020 [XXG54045.1]
  AAC387_Pa04g2628 [XXG60806.1]
CE13
  AAC387_Pa11g0284 [XXG85143.1]
  AAC387_Pa05g3783 [XXG66266.1]
  AAC387_Pa01g3881 [XXG43969.1]
  AAC387_Pa08g0037 [XXG75482.1]
  AAC387_Pa10g2197 [XXG84740.1]
  AAC387_Pa06g0243 [XXG66723.1]
  AAC387_Pa07g3749 [XXG75182.1]
  AAC387_Pa09g0024 [XXG78849.1]
  AAC387_Pa09g1224 [XXG80318.1]
AA1
  AAC387_Pa09g1630 [XXG80858.1]
  AAC387_Pa05g3881 [XXG66391.1]
  AAC387_Pa09g1629 [XXG80856.1]
  AAC387_Pa01g0075 [XXG39000.1]
  AAC387_Pa12g2246 [XXG90492.1]
  AAC387_Pa06g1031 [XXG67765.1]
  AAC387_Pa06g2219 (fragment) [XXG69321.1]
  AAC387_Pa07g3793 [XXG75242.1]
  AAC387_Pa06g1032 (fragment) [XXG67766.1]
  AAC387_Pa07g3901 [XXG75383.1]
  AAC387_Pa06g1039 (fragment) [XXG67773.1]
  AAC387_Pa05g2725 [XXG64896.1]
  AAC387_Pa01g0682 [XXG39819.1]
  AAC387_Pa06g2231 (fragment) [XXG69336.1]
  AAC387_Pa01g3351 [XXG43280.1]
  AAC387_Pa06g2226 (fragment) [XXG69330.1]
  AAC387_Pa01g4095 [XXG44236.1]
  AAC387_Pa08g0528 [XXG76104.1]
  AAC387_Pa11g0830 [XXG85812.1]
  AAC387_Pa09g1634 [XXG80862.1]
  AAC387_Pa01g4096 [XXG44237.1]
  AAC387_Pa11g0698 [XXG85661.1]
  AAC387_Pa06g2216 [XXG69317.1]
  AAC387_Pa06g2220 (fragment) [XXG69323.1]
  AAC387_Pa07g3787 [XXG75234.1]
  AAC387_Pa11g2239 [XXG87587.1]
  AAC387_Pa06g1033 [XXG67767.1]
  AAC387_Pa03g2408 [XXG54561.1]
  AAC387_Pa03g2403 [XXG54556.1]
  AAC387_Pa01g0077 [XXG39004.1]
  AAC387_Pa05g2723 [XXG64892.1]
  AAC387_Pa06g1035 [XXG67769.1]
AA2
  AAC387_Pa05g3631 [XXG66082.1]
  AAC387_Pa07g3445 (fragment) [XXG74826.1]
  AAC387_Pa05g3704 [XXG66169.1]
  AAC387_Pa07g3611 [XXG75018.1]
  AAC387_Pa09g1824 [XXG81116.1]
AA3
  AAC387_Pa06g2491 [XXG69689.1]
  AAC387_Pa02g2800 [XXG48315.1]
  AAC387_Pa12g1630 (fragment) [XXG89689.1]
  AAC387_Pa01g3324 (fragment) [XXG43241.1]
  AAC387_Pa01g3326 [XXG43243.1]
  AAC387_Pa06g0657 [XXG67270.1]
  AAC387_Pa04g0653 [XXG58311.1]
  AAC387_Pa06g2490 (fragment) [XXG69688.1]
  AAC387_Pa02g0967 [XXG46027.1]
  AAC387_Pa06g2489 [XXG69687.1]
  AAC387_Pa06g3057 [XXG70257.1]
  AAC387_Pa06g2488 [XXG69686.1]
  AAC387_Pa01g3313 (fragment) [XXG43229.1]
  AAC387_Pa01g3330 (fragment) [XXG43251.1]
  AAC387_Pa01g3325 [XXG43242.1]
  AAC387_Pa06g0659 (fragment) [XXG67273.1]
  AAC387_Pa01g3294 [XXG43203.1]
  AAC387_Pa01g3312 (fragment) [XXG43228.1]
AA5
  AAC387_Pa07g3538 [XXG74929.1]
  AAC387_Pa06g1269 [XXG68099.1]
  AAC387_Pa03g4047 [XXG56701.1]
  AAC387_Pa02g2599 [XXG48060.1]
  AAC387_Pa12g0975 [XXG88814.1]
  AAC387_Pa07g3854 [XXG75323.1]
AA6
  AAC387_Pa06g2398 [XXG69571.1]
  AAC387_Pa10g0986 [XXG83172.1]
  AAC387_Pa01g2844 [XXG42604.1]
  AAC387_Pa02g3728 [XXG49580.1]
  AAC387_Pa10g0987 [XXG83173.1]
AAnc
  AAC387_Pa11g2202 [XXG87539.1]
  AAC387_Pa08g0383 [XXG75918.1]
  AAC387_Pa08g2152 [XXG78147.1]
  AAC387_Pa03g3326 [XXG55724.1]
  AAC387_Pa10g1334 [XXG83620.1]
  AAC387_Pa11g2204 [XXG87541.1]
  AAC387_Pa05g1689 [XXG63518.1]
  AAC387_Pa11g0491 (fragment) [XXG85410.1]
  AAC387_Pa11g0492 [XXG85412.1]
  AAC387_Pa03g4340 [XXG57100.1]
CBM13+CBM13
  AAC387_Pa04g0550 [XXG58169.1]
  AAC387_Pa04g0524 [XXG58134.1]
  AAC387_Pa04g0527 [XXG58138.1]
  AAC387_Pa04g0525 [XXG58136.1]
CBM18
  AAC387_Pa06g1307 [XXG68153.1]
  AAC387_Pa06g1306 [XXG68152.1]
CBM18+GH19
  AAC387_Pa05g0604 [XXG62191.1]
  AAC387_Pa01g1130 [XXG40403.1]
  AAC387_Pa04g1970 (fragment) [XXG59975.1]
  AAC387_Pa12g1341 [XXG89306.1]
  AAC387_Pa12g1342 [XXG89307.1]
  AAC387_Pa04g1972 [XXG59978.1]
  AAC387_Pa04g1974 [XXG59983.1]
  AAC387_Pa12g1343 [XXG89308.1]
  AAC387_Pa04g1973 [XXG59982.1]
  AAC387_Pa04g1962 [XXG59966.1]
CBM20
  AAC387_Pa01g0509 [XXG39583.1]
  AAC387_Pa05g1378 [XXG63119.1]
  AAC387_Pa08g2621 [XXG78744.1]
CBM20+CBM20+GH77
  AAC387_Pa03g1215 [XXG53047.1]
CBM43
  AAC387_Pa06g0256 [XXG66741.1]
  AAC387_Pa06g1477 [XXG68376.1]
  AAC387_Pa02g1306 [XXG46464.1]
  AAC387_Pa12g2257 [XXG90506.1]
  AAC387_Pa12g2253 [XXG90501.1]
  AAC387_Pa02g1421 [XXG46621.1]
  AAC387_Pa03g4204 [XXG56897.1]
  AAC387_Pa03g1881 [XXG53858.1]
  AAC387_Pa03g4162 [XXG56852.1]
  AAC387_Pa09g1272 [XXG80388.1]
  AAC387_Pa10g2160 [XXG84697.1]
  AAC387_Pa06g2030 [XXG69075.1]
  AAC387_Pa06g1058 [XXG67796.1]
  AAC387_Pa03g3211 [XXG55570.1]
  AAC387_Pa08g2532 [XXG78626.1]
  AAC387_Pa05g1641 [XXG63450.1]
  AAC387_Pa03g1858 [XXG53829.1]
CBM45+CBM45
  AAC387_Pa09g1293 [XXG80428.1]
  AAC387_Pa03g3394 [XXG55806.1]
  AAC387_Pa10g1658 [XXG84048.1]
CBM45+CBM45+GH13
  AAC387_Pa10g0126 [XXG82108.1]
CBM48
  AAC387_Pa03g3149 [XXG55489.1]
  AAC387_Pa07g2975 [XXG74190.1]
  AAC387_Pa05g1589 [XXG63383.1]
  AAC387_Pa05g1352 [XXG63089.1]
  AAC387_Pa09g0386 [XXG79283.1]
  AAC387_Pa01g1704 [XXG41183.1]
  AAC387_Pa02g4653 [XXG50704.1]
  AAC387_Pa10g1754 [XXG84180.1]
  AAC387_Pa10g1567 [XXG83929.1]
  AAC387_Pa01g1248 [XXG40564.1]
  AAC387_Pa11g0446 [XXG85353.1]
  AAC387_Pa02g3816 [XXG49717.1]
CBM48+GH13
  AAC387_Pa11g1360 [XXG86468.1]
  AAC387_Pa10g1188 [XXG83434.1]
  AAC387_Pa03g0008 [XXG51448.1]
  AAC387_Pa05g2792 [XXG64978.1]
  AAC387_Pa02g4858 [XXG50981.1]
  AAC387_Pa11g2125 [XXG87439.1]
  AAC387_Pa11g2124 [XXG87438.1]
  AAC387_Pa10g1187 (fragment) [XXG83432.1]
CBM50
  AAC387_Pa01g0466 [XXG39526.1]
  AAC387_Pa09g1979 [XXG81313.1]
  AAC387_Pa03g4642 [XXG57507.1]
  AAC387_Pa10g0420 [XXG82484.1]
  AAC387_Pa01g2736 [XXG42459.1]
  AAC387_Pa10g0231 [XXG82242.1]
  AAC387_Pa08g1626 [XXG77480.1]
  AAC387_Pa11g1562 [XXG86725.1]
  AAC387_Pa02g2418 [XXG47848.1]
  AAC387_Pa09g1982 [XXG81317.1]
  AAC387_Pa02g1256 [XXG46395.1]
  AAC387_Pa11g1756 [XXG86950.1]
  AAC387_Pa09g1980 (fragment) [XXG81314.1]
  AAC387_Pa06g0833 [XXG67499.1]
  AAC387_Pa12g0934 (fragment) [XXG88761.1]
CBM50+CBM50
  AAC387_Pa07g1104 [XXG71877.1]
  AAC387_Pa04g1981 [XXG59991.1]
  AAC387_Pa07g1103 (fragment) [XXG71876.1]
  AAC387_Pa07g1102 [XXG71874.1]
  AAC387_Pa07g1106 [XXG71880.1]
  AAC387_Pa02g3556 (fragment) [XXG49346.1]
  AAC387_Pa07g1100 [XXG71871.1]
CBM53+CBM53+CBM53+GT5
  AAC387_Pa02g1584 [XXG46843.1]
CBM92+GH5
  AAC387_Pa11g1374 [XXG86486.1]
CBM95
  AAC387_Pa01g4154 (fragment) [XXG44317.1]
  AAC387_Pa03g3465 (fragment) [XXG55908.1]
  AAC387_Pa03g3464 (fragment) [XXG55907.1]
  AAC387_Pa04g1566 (fragment) [XXG59490.1]
CBM95+GT92
  AAC387_Pa02g1622 [XXG46895.1]
  AAC387_Pa02g1246 [XXG46383.1]
CBMnc
  AAC387_Pa06g1720 [XXG68696.1]
  AAC387_Pa10g0566 [XXG82666.1]
  AAC387_Pa12g2109 [XXG90309.1]
  AAC387_Pa06g0903 [XXG67596.1]
  AAC387_Pa06g1706 [XXG68674.1]
  AAC387_Pa02g3376 [XXG49107.1]
  AAC387_Pa10g0542 [XXG82637.1]
  AAC387_Pa04g1367 [XXG59256.1]
  AAC387_Pa06g1728 [XXG68706.1]
  AAC387_Pa08g1588 [XXG77435.1]
  AAC387_Pa12g2097 [XXG90293.1]
  AAC387_Pa06g1729 [XXG68708.1]
  AAC387_Pa06g3241 [XXG70485.1]
  AAC387_Pa06g1675 [XXG68631.1]
  AAC387_Pa12g2115 [XXG90327.1]
  AAC387_Pa12g2107 [XXG90303.1]
  AAC387_Pa06g1678 (fragment) [XXG68636.1]
  AAC387_Pa03g2685 [XXG54918.1]
  AAC387_Pa04g1752 [XXG59718.1]
  AAC387_Pa08g1591 [XXG77443.1]
  AAC387_Pa05g3539 (fragment) [XXG65965.1]
  AAC387_Pa12g2114 [XXG90322.1]
  AAC387_Pa08g1590 [XXG77438.1]
  AAC387_Pa03g2613 [XXG54830.1]
  AAC387_Pa06g1694 [XXG68657.1]
  AAC387_Pa10g0562 [XXG82662.1]
  AAC387_Pa09g1368 [XXG80522.1]
  AAC387_Pa12g2096 [XXG90291.1]
CBMnc+CBMnc
  AAC387_Pa02g1648 [XXG46918.1]
  AAC387_Pa08g1169 [XXG76907.1]
CBMnc+CBMnc+CBMnc+GH10
  AAC387_Pa02g3236 [XXG48915.1]
CBMnc+GH10
  AAC387_Pa05g2640 [XXG64780.1]
  AAC387_Pa11g1117 [XXG86173.1]
  AAC387_Pa02g3119 [XXG48759.1]

Together, these records describe Persea americana (part 2 of 2).